Butanoate metabolism in Cupriavidus pauculus

Class: Lipid metabolism. Proteins placed by automatic annotation (unreviewed entries).

Member: hydroxybutyrate-dimer hydrolase (EC 3.1.1.22). Genes: CYJ10_27925 (A0A2N5C5A0), EHF44_12800 (A0A3G8H1J2), FOB72_08020 (A0A5P2H3A4)
  (3R)-hydroxybutanoate dimer + H2O = 2 (R)-3-hydroxybutanoate + H(+) [RHEA:10172]
